Organism: Zea mays
Source: MapMan bin assignment (MapMan store resource 537)

Serine alpha-1,3-galactosyltransferase (1):
LOC100384210

Beta-1,4-arabinosyltransferase (3):
LOC100193226, LOC100276855, LOC100276099

Beta-1,2-arabinosyltransferase (3):
LOC100191799 LOC100272274 LOC100276419

Beta-1,3-arabinofuranosyltransferase (1):
- LOC100275624 (Arabinosyltransferase XEG113)

Alpha-1,3-arabinofuranosyltransferase (1):
LOC103639530

MapMan bin: Cell wall organisation > cell wall proteins > hydroxyproline-rich glycoprotein activities > extensin activities > extensin glycosylation
Identifier: 21.4.1.3.3
Parent bin: Cell wall organisation > cell wall proteins > hydroxyproline-rich glycoprotein activities > extensin activities
Child terms with annotated genes: Cell wall organisation > cell wall proteins > hydroxyproline-rich glycoprotein activities > extensin activities > extensin glycosylation > serine alpha-1,3-galactosyltransferase (SGT1) (1); Cell wall organisation > cell wall proteins > hydroxyproline-rich glycoprotein activities > extensin activities > extensin glycosylation > hydroxyproline beta-1,4-arabinosyltransferase (HPAT) (3); Cell wall organisation > cell wall proteins > hydroxyproline-rich glycoprotein activities > extensin activities > extensin glycosylation > beta-1,2-arabinosyltransferase (RRA) (3); Cell wall organisation > cell wall proteins > hydroxyproline-rich glycoprotein activities > extensin activities > extensin glycosylation > beta-1,3-arabinofuranosyltransferase (XEG113) (1); Cell wall organisation > cell wall proteins > hydroxyproline-rich glycoprotein activities > extensin activities > extensin glycosylation > alpha-1,3-arabinofuranosyltransferase (ExAD) (1)
